Organism: Zea mays
Source: MapMan bin assignment (MapMan store resource 537)

CDP-ethanolamine pathway (10):
- LOC103625966 (choline/ethanolaminephosphotransferase 2)
- LOC100280298 (choline/ethanolamine kinase)
- LOC100384780 (Ethanolamine-phosphate cytidylyltransferase)
- LOC103627258 (histidine decarboxylase-like)
- LOC103653609 (serine decarboxylase 1)
- LOC100285552 (ethanolaminephosphotransferase)
- LOC100193605 (uncharacterized LOC100193605)
- LOC103625689 (choline/ethanolaminephosphotransferase 1)
- LOC109942973 (ethanolamine-phosphate cytidylyltransferase)
- LOC103654297 (ethanolamine-phosphate cytidylyltransferase)

Extramitochondrial phosphatidylserine decarboxylation pathway (3):
LOC100275554 Zm00001d042105 LOC103644552

Mitochondrial phosphatidylserine decarboxylation pathway (8):
- LOC100276365 (uncharacterized LOC100276365)
- LOC100277004 (uncharacterized LOC100277004)
- LOC100277863 (uncharacterized LOC100277863)
- LOC100285456 (px19-like protein)
- LOC100286332 (BCR/ABL-regulated protein)
- LOC100383507 (Formation of crista junctions protein 1)
- LOC103625728 (uncharacterized LOC103625728)
- LOC103645876 (MICOS complex subunit MIC60)

Acyltransferase (4):
LOC100193648, LOC103637104, LOC100191712, LOC100281778

MapMan bin: Lipid metabolism > glycerolipid metabolism > phosphatidylethanolamine biosynthesis
Identifier: 5.2.4
Parent bin: Lipid metabolism > glycerolipid metabolism
Child terms with annotated genes: Lipid metabolism > glycerolipid metabolism > phosphatidylethanolamine biosynthesis > CDP-ethanolamine pathway (10); Lipid metabolism > glycerolipid metabolism > phosphatidylethanolamine biosynthesis > extramitochondrial phosphatidylserine decarboxylation pathway (3); Lipid metabolism > glycerolipid metabolism > phosphatidylethanolamine biosynthesis > mitochondrial phosphatidylserine decarboxylation pathway (8); Lipid metabolism > glycerolipid metabolism > phosphatidylethanolamine biosynthesis > lyso-phosphatidylethanolamine acyltransferase (LPEAT) (4)
